MapMan bin: Redox homeostasis > thiol-based redox regulation > thioredoxin reductase activities > NADPH-dependent thioredoxin reductase
Species: Saccharum spontaneum
Database: MapMan bin assignment (PLAZA 5.0)
Identifier: 10.4.1.1
Parent bin: Redox homeostasis > thiol-based redox regulation > thioredoxin reductase activities

Genes assigned to this bin (10):
- Sspon.02G0002000-1A
- Sspon.04G0000020-1A
- Sspon.04G0000020-2B
- Sspon.04G0000020-3C
- Sspon.04G0000020-4D
- Sspon.06G0025490-1B
- Sspon.08G0008900-1A
- Sspon.08G0008900-2B
- Sspon.08G0008900-3C
- Sspon.08G0008900-4D
